One subsystem of EMBL GEMs Sphingomonas mali NBRC 15500, a genome-scale metabolic model of Sphingomonas mali NBRC 15500: 12 reactions and 8 genes.
The model file names no subsystems; reactions are grouped by the subsystem or pathway that their identifiers have in BiGG, VMH, KEGG or MetaCyc, so a group may be only a fragment of its pathway.

reaction | equation | compartment | EC | gene rule | PMID
Murein D,D-carboxypeptidase (murein5p3p) (periplasm) | H2O + Two linked disacharide pentapeptide and tripeptide murein units (uncrosslinked, middle of chain) => D-Alanine + Two linked disacharide tetrapeptide and tripeptide murein units (uncrosslinked, middle of chain) | periplasm | 3.4.16.4 | WP_066819954.1 | -
Murein L,D-carboxypeptidase (murein4p3p) (periplasm) | H2O + Two linked disacharide tetrapeptide and tripeptide murein units (uncrosslinked, middle of chain) => D-Alanine + Two linked disacharide tripeptide murein units (uncrosslinked, middle of chain) | periplasm | 3.4.17.13 | - | -
Murein polymerizing transglycosylase | 2 Undecaprenyl-diphospho-N-acetylmuramoyl-(N-acetylglucosamine)-L-ala-D-glu-meso-2,6-diaminopimeloyl-D-ala-D-ala [cytosol] => 2 H+ [cytosol] + 2 Undecaprenyl diphosphate [cytosol] + Two linked disacharide pentapeptide murein units (uncrosslinked, middle of chain) [periplasm] | several | - | WP_066819995.1 or WP_066820432.1 or WP_066822759.1 or WP_084250175.1 or WP_084250261.1 or (WP_066827785.1 and WP_084250175.1) or (WP_066827785.1 and WP_084250261.1) | -
Murein crosslinking transpeptidase 1A:(A2pm->D-ala) (periplasm) | Two linked disacharide pentapeptide murein units (uncrosslinked, middle of chain) => D-Alanine + Two disacharide linked murein units, pentapeptide crosslinked tetrapeptide (A2pm->D-ala) (middle of chain) | periplasm | - | WP_066818739.1 or WP_066822759.1 or WP_084250261.1 | -
Murein D,D-carboxypeptidase (murein5px4p) (periplasm) | H2O + Two disacharide linked murein units, pentapeptide crosslinked tetrapeptide (A2pm->D-ala) (middle of chain) => D-Alanine + Two disacharide linked murein units, tetrapeptide corsslinked tetrapeptide (A2pm->D-ala) (middle of chain) | periplasm | 3.4.16.4 | WP_066819954.1 | -
Murein crosslinking transpeptidase 1B:(A2pm->A2pm) (periplasm) | Two linked disacharide pentapeptide murein units (uncrosslinked, middle of chain) => D-Alanyl-D-alanine + Two disacharide linked murein units, pentapeptide corsslinked tripeptide (A2pm->A2pm) (middle of chain) | periplasm | - | WP_066818739.1 or WP_084250261.1 | -
Murein D,D-carboxypeptidase (murein5p5p) (periplasm) | H2O + Two linked disacharide pentapeptide murein units (uncrosslinked, middle of chain) => D-Alanine + Two linked disacharide pentapeptide and tetrapeptide murein units (uncrosslinked, middle of chain) | periplasm | 3.4.16.4 | WP_066819954.1 | -
Murein D,D-carboxypeptidase (murein5p4p) (periplasm) | H2O + Two linked disacharide pentapeptide and tetrapeptide murein units (uncrosslinked, middle of chain) => D-Alanine + Two linked disacharide tetrapeptide murein units (uncrosslinked, middle of chain) | periplasm | 3.4.16.4 | WP_066819954.1 | -
Murein L,D-carboxypeptidase (murein4p4p) (periplasm) | H2O + Two linked disacharide tetrapeptide murein units (uncrosslinked, middle of chain) => D-Alanine + Two linked disacharide tetrapeptide and tripeptide murein units (uncrosslinked, middle of chain) | periplasm | 3.4.17.13 | - | -
Murein polymerizing transglycosylase 2 (three linked units) | Undecaprenyl-diphospho-N-acetylmuramoyl-(N-acetylglucosamine)-L-ala-D-glu-meso-2,6-diaminopimeloyl-D-ala-D-ala [cytosol] + Two linked disacharide pentapeptide murein units (uncrosslinked, middle of chain) [periplasm] => H+ [cytosol] + Undecaprenyl diphosphate [cytosol] + Three linked disacharide pentapeptide murein units (uncrosslinked, middle of chain) [periplasm] | several | - | WP_084250175.1 or WP_084250261.1 or (WP_066827785.1 and WP_084250175.1) or (WP_066827785.1 and WP_084250261.1) | -
Murein crosslinking transpeptidase 1A:(A2pm->D-ala) (periplasm) | Three linked disacharide pentapeptide murein units (uncrosslinked, middle of chain) => 2 D-Alanine + Three disacharide linked murein units (pentapeptide crosslinked tetrapeptide (A2pm->D-ala) tetrapeptide corsslinked tetrapeptide (A2pm->D-ala)) (middle of chain) | periplasm | - | WP_066818739.1 or WP_066822759.1 or WP_084250261.1 | -
Murein D,D-carboxypeptidase (murein5px4px4p) (periplasm) | H2O + Three disacharide linked murein units (pentapeptide crosslinked tetrapeptide (A2pm->D-ala) tetrapeptide corsslinked tetrapeptide (A2pm->D-ala)) (middle of chain) => D-Alanine + Three disacharide linked murein units (tetrapeptide crosslinked tetrapeptide (A2pm->D-ala) & tetrapeptide corsslinked tetrapeptide (A2pm->D-ala)) (middle of chain) | periplasm | 3.4.16.4 | WP_066819954.1 | -

Subsystem: Murein Biosynthesis